L-histidine biosynthesis in Reinekea marinisedimentorum

Class: Amino-acid biosynthesis. Proteins placed by automatic annotation (unreviewed entries).

Sub-pathway: L-histidine from 5-phospho-alpha-D-ribose 1-diphosphate
Step 1 of 9: ATP phosphoribosyltransferase (EC 2.4.2.17). Genes: hisG (BCF53_11953, A0A4R3HZ66)
  1-(5-phospho-beta-D-ribosyl)-ATP + diphosphate = 5-phospho-alpha-D-ribose 1-diphosphate + ATP [RHEA:18473]
Step 2 of 9: phosphoribosyl-ATP diphosphatase (EC 3.6.1.31). Genes: hisE (BCF53_101102, A0A4R3IAY6)
  1-(5-phospho-beta-D-ribosyl)-ATP + H2O = 1-(5-phospho-beta-D-ribosyl)-5'-AMP + diphosphate + H(+) [RHEA:22828]
Step 3 of 9: phosphoribosyl-AMP cyclohydrolase (EC 3.5.4.19); phosphoribosyl-ATP diphosphatase (EC 3.6.1.31). Genes: hisI (BCF53_10557, A0A4R3I799)
  1-(5-phospho-beta-D-ribosyl)-5'-AMP + H2O = 1-(5-phospho-beta-D-ribosyl)-5-[(5-phospho-beta-D-ribosylamino)methylideneamino]imidazole-4-carboxamide [RHEA:20049]
  1-(5-phospho-beta-D-ribosyl)-ATP + H2O = 1-(5-phospho-beta-D-ribosyl)-5'-AMP + diphosphate + H(+) [RHEA:22828]
Step 5 of 9: imidazole glycerol-phosphate synthase (EC 4.3.2.10). Genes: hisF (BCF53_102110, A0A4R3ICG8)
  5-[(5-phospho-1-deoxy-D-ribulos-1-ylimino)methylamino]-1-(5-phospho-beta-D-ribosyl)imidazole-4-carboxamide + L-glutamine = D-erythro-1-(imidazol-4-yl)glycerol 3-phosphate + 5-amino-1-(5-phospho-beta-D-ribosyl)imidazole-4-carboxamide + L-glutamate + H(+) [RHEA:24793]
Step 5 of 9: imidazole glycerol-phosphate synthase (EC 4.3.2.10); glutaminase (EC 3.5.1.2). Genes: hisH (BCF53_102109, A0A4R3IC11)
  5-[(5-phospho-1-deoxy-D-ribulos-1-ylimino)methylamino]-1-(5-phospho-beta-D-ribosyl)imidazole-4-carboxamide + L-glutamine = D-erythro-1-(imidazol-4-yl)glycerol 3-phosphate + 5-amino-1-(5-phospho-beta-D-ribosyl)imidazole-4-carboxamide + L-glutamate + H(+) [RHEA:24793]
  L-glutamine + H2O = L-glutamate + NH4(+) [RHEA:15889]
Step 6 of 9: imidazoleglycerol-phosphate dehydratase (EC 4.2.1.19). Genes: hisB (BCF53_102108, A0A4R3IBU6)
  D-erythro-1-(imidazol-4-yl)glycerol 3-phosphate = 3-(imidazol-4-yl)-2-oxopropyl phosphate + H2O [RHEA:11040]
Step 7 of 9: histidinol-phosphate transaminase (EC 2.6.1.9). Genes: hisC (BCF53_11955, A0A4R3HY88), hisC (BCF53_11581, A0A4R3HZH6)
  L-histidinol phosphate + 2-oxoglutarate = 3-(imidazol-4-yl)-2-oxopropyl phosphate + L-glutamate [RHEA:23744]
Step 9 of 9: histidinol dehydrogenase (EC 1.1.1.23). Genes: hisD (BCF53_11954, A0A4R3HWU6)
  L-histidinol + 2 NAD(+) + H2O = L-histidine + 2 NADH + 3 H(+) [RHEA:20641]

Not placed at a step:
Other members. Genes: hisZ (BCF53_10210, A0A4R3IC79)
